# Photosynthesis > photophosphorylation > photosystem II > LHC-II complex > component LHCb1/2/3

Organism: Physcomitrium patens
Source: MapMan bin assignment (PLAZA 5.0)

Genes assigned to this bin (22):
- LOC112274124 (chlorophyll a-b binding protein, chloroplastic)
- LOC112277879 (chlorophyll a-b binding protein, chloroplastic)
- LOC112278781 (chlorophyll a-b binding protein, chloroplastic)
- LOC112279714 (chlorophyll a-b binding protein, chloroplastic)
- LOC112280697 (chlorophyll a-b binding protein, chloroplastic)
- LOC112281126 (chlorophyll a-b binding protein, chloroplastic)
- LOC112283093 (chlorophyll a-b binding protein, chloroplastic)
- LOC112290539 (chlorophyll a-b binding protein, chloroplastic)
- LOC112290542 (chlorophyll a-b binding protein, chloroplastic)
- LOC112295338 (chlorophyll a-b binding protein, chloroplastic)
- LOC112296073 (chlorophyll a-b binding protein, chloroplastic)
- Pp3c10_3020
- Pp3c2_36190
- Pp3c2_36220
- Pp3c2_36380
- Pp3c2_36480
- Pp3c2_36500
- Pp3c2_36570
- Pp3c5_7110
- Pp3c5_7150
- Pp3c5_7180
- PpLhcb1

Identifier: 1.1.1.1.1
Parent bin: Photosynthesis > photophosphorylation > photosystem II > LHC-II complex
